Vesicle trafficking > post-Golgi trafficking > vesicle tethering > TRAPP-III-complex-specific components > component TRAPPC8/TRS85
Olea europaea, MapMan bin assignment (PLAZA 5.0)

Identifier: 22.3.4.7.1
Parent bin: Vesicle trafficking > post-Golgi trafficking > vesicle tethering > TRAPP-III-complex-specific components

Genes assigned to this bin (1):
- Oeu035643.1
